One subsystem of AGORA2 Clostridium stercorarium subsp thermolacticum DSM 2910, a genome-scale metabolic model of Clostridium stercorarium subsp thermolacticum DSM 2910, version 2.01: 4 reactions and 4 genes.

1. Dimethylallyltranstransferase, EC 2.5.1.1
   Dimethylallyl diphosphate + Isopentenyl diphosphate => Geranyl diphosphate + Diphosphate  (cytosol)
   Genes: unknown genes and CSTERTH_RS10830
   Rhea 22411; KEGG R01658; MetaNetX MNXR97512

2. Geranyltranstransferase, EC 2.5.1.10
   Geranyl diphosphate + Isopentenyl diphosphate => Farnesyl diphosphate + Diphosphate  (cytosol)
   Genes: unknown genes and CSTERTH_RS10830
   Rhea 19364; KEGG R02003; MetaNetX MNXR99634

3. Farnesyltranstransferase, EC 2.5.1.29
   Farnesyl diphosphate + Isopentenyl diphosphate => 2-trans,6-trans,10-trans-geranylgeranyl diphosphate(3-) + Diphosphate  (cytosol)
   Genes: CSTERTH_RS12450 or CSTERTH_RS03610
   MetaNetX MNXR55435

4. Farnesyltranstransferase (Trans, Trans, Cis-Geranylgeranyl Diphosphate-Generating), EC 2.5.1.-
   Farnesyl diphosphate + Isopentenyl diphosphate => Diphosphate + trans,trans,cis-Geranylgeranyl diphosphate  (cytosol)
   Genes: CSTERTH_RS07020
   MetaNetX MNXR99666

Genes: CSTERTH_RS10830, CSTERTH_RS12450, CSTERTH_RS03610, CSTERTH_RS07020

Subsystem: Cholesterol metabolism